AMP biosynthesis via salvage pathway in Staphylothermus hellenicus DSM 12710

Class: Purine metabolism. Proteins placed by automatic annotation (unreviewed entries).

Sub-pathway: AMP from ADP
Step 1 of 1: adenylate kinase (EC 2.7.4.3). Genes: adk (Shell_0404, D7DBI8)
  AMP + ATP = 2 ADP [RHEA:12973]
